Pathway: Lysine degradation - Paroceanicella profunda
KEGG pathway ppru00310
Organism: Paroceanicella profunda (Prokaryotes > Bacteria > Alphaproteobacteria > Paroceanicella)
The steps and any description are KEGG's general ones. This genome's genes are matched to them by orthology.
Class: Metabolism > Amino acid metabolism

Lysine degradation, bacteria, L-lysine => glutarate => succinate/acetyl-CoA (module M00957, partly present):
1. L-Lysine => 5-Aminopentanamide. L-Lysine + Oxygen <=> 5-Aminopentanamide + CO2 + H2O (R00449, EC 1.13.12.2). Catalysed by lysine 2-monooxygenase: FDP22_08075.
2. 5-Aminopentanamide => 5-Aminopentanoate. Reaction R02273. No gene is listed for this step.
3. 5-Aminopentanoate <=> 5-Oxopentanoate. Reaction R02274. No gene is listed for this step.
4. 5-Oxopentanoate <=> Glutarate. 5-Oxopentanoate + NAD+ + H2O <=> Glutarate + NADH + H+ (R02401, EC 1.2.1.20). Catalysed by succinate-semialdehyde dehydrogenase / glutarate-semialdehyde dehydrogenase: FDP22_03255.
5. Glutarate + 2-Oxoglutarate => (S)-2-Hydroxyglutarate + Succinate. Reaction R12216. No gene is listed for this step.
6. (S)-2-Hydroxyglutarate => 2-Oxoglutarate. Reaction R12217. No gene is listed for this step.
7. From the product of step 4: Glutarate => Glutaryl-CoA. Glutarate + Succinyl-CoA <=> Glutaryl-CoA + Succinate (R13035, EC 2.8.3.-). Catalysed by glutaryl-CoA transferase: FDP22_12140.
8. Glutaryl-CoA => Crotonoyl-CoA. Glutaryl-CoA + Electron-transferring flavoprotein <=> Crotonoyl-CoA + Reduced electron-transferring flavoprotein + CO2 (R02488, EC 1.3.8.6). Catalysed by glutaryl-CoA dehydrogenase: FDP22_12135.
9. Crotonoyl-CoA => (S)-3-Hydroxybutanoyl-CoA. (S)-3-Hydroxybutanoyl-CoA <=> Crotonoyl-CoA + H2O (R03026, EC 4.2.1.17). Catalysed by 3-hydroxyacyl-CoA dehydrogenase / enoyl-CoA hydratase / 3-hydroxybutyryl-CoA epimerase: FDP22_10985.
10. (S)-3-Hydroxybutanoyl-CoA <=> Acetoacetyl-CoA. (S)-3-Hydroxybutanoyl-CoA + NAD+ <=> Acetoacetyl-CoA + NADH + H+ (R01975, EC 1.1.1.35). Catalysed by 3-hydroxyacyl-CoA dehydrogenase / enoyl-CoA hydratase / 3-hydroxybutyryl-CoA epimerase: FDP22_10985.
11. Acetoacetyl-CoA => Acetyl-CoA. 2 Acetyl-CoA <=> CoA + Acetoacetyl-CoA (R00238, EC 2.3.1.9). Catalysed by acetyl-CoA C-acetyltransferase: FDP22_10400, FDP22_10990, FDP22_21055, FDP22_24020.

Further reactions:
  D-Lysine <=> 6-Amino-2-oxohexanoate (R13034). Catalysed by D-lysine oxidase: FDP22_03965.
  [Dihydrolipoyllysine-residue succinyltransferase] S-glutaryldihydrolipoyllysine => Glutaryl-CoA. Glutaryl-CoA + Enzyme N6-(dihydrolipoyl)lysine <=> CoA + [Dihydrolipoyllysine-residue succinyltransferase] S-glutaryldihydrolipoyllysine (R02571, EC 2.3.1.61). Catalysed by 2-oxoglutarate dehydrogenase E2 component (dihydrolipoamide succinyltransferase): odhB (FDP22_03600).
  Enzyme N6-(dihydrolipoyl)lysine => Enzyme N6-(lipoyl)lysine. Enzyme N6-(dihydrolipoyl)lysine + NAD+ <=> Enzyme N6-(lipoyl)lysine + NADH + H+ (R07618, EC 1.8.1.4). Catalysed by dihydrolipoyl dehydrogenase: lpdA (FDP22_03590), lpdA (FDP22_13030).
  D-Lysine <=> 6-Amino-2-oxohexanoate. D-Lysine + 2-Oxo acid <=> 6-Amino-2-oxohexanoate + D-Amino acid (R02851, EC 2.6.1.21). Catalysed by D-alanine transaminase: FDP22_04800, FDP22_15270.
  4-Trimethylammoniobutanal => 4-Trimethylammoniobutanoate. 4-Trimethylammoniobutanal + NAD+ + H2O <=> 4-Trimethylammoniobutanoate + NADH + H+ (R03283, EC 1.2.1.3). Catalysed by aldehyde dehydrogenase (NAD+): FDP22_05300, FDP22_20650.
